83262.18 (emmamglass/ProbioticsAndWomensHealth): Xylene degradation
Organism: Mycobacteroides immunogenum
10 reactions and 8 genes.
The model file names no subsystems; reactions are grouped by the subsystem or pathway that their identifiers have in BiGG, VMH, KEGG or MetaCyc, so a group may be only a fragment of its pathway.
Identifiers like miz:BAB75_20790 are KEGG genes, often of other species, which seem to stand in for this genome's matching genes.

1. 4-Methylbenzyl alcohol:NAD+ oxidoreductase (rxn03594_c), EC 1.1.1.90
   4-Tolylcarbinol + NAD <-> p-Tolualdehyde + NADH + H+  (cytosol)
   Genes: miz:BAB75_20790 or miz:BAB75_24950

2. p-Methylbenzaldehyde:NADP+ oxidoreductase (rxn03601_c), EC 1.2.1.28, 1.2.1.7
   H2O + NADP + p-Tolualdehyde <-> Toluate + NADPH + 2 H+  (cytosol)
   Genes: miz:BAB75_13900

3. rxn03650 (rxn03650_c), EC 1.1.1.90
   2-Methylbenzyl alcohol + NAD <-> o-Tolualdehyde + NADH + H+  (cytosol)
   Genes: miz:BAB75_20790 or miz:BAB75_24950

4. rxn03934 (rxn03934_c), EC 1.2.1.28, 1.2.1.7
   H2O + NADP + o-Tolualdehyde <-> o-Toluate + NADPH + 2 H+  (cytosol)
   Genes: miz:BAB75_13900

5. Benzyl alcohol dehydrogenase (rxn03649_c), EC 1.1.1.90
   3-methylbenzylalcohol + NAD <-> m-Tolualdehyde + NADH + H+  (cytosol)
   Genes: miz:BAB75_20790 or miz:BAB75_24950

6. rxn03935 (rxn03935_c), EC 1.2.1.28, 1.2.1.7
   H2O + NADP + m-Tolualdehyde <-> m-toluate + NADPH + 2 H+  (cytosol)
   Genes: miz:BAB75_13900

7. 2-Hydroxy-5-Methyl-Cis,Cis-Muconate 2-Oxo-5-Methyl-Cis-Muconate Isomerase (rxn03690_c), EC 5.3.2.-
   2-Hydroxy-5-methyl-cis,cis-muconate <-> 2-Oxo-5-methyl-cis-muconate  (cytosol)
   Genes: buo:BRPE64_BCDS04600

8. 4-Methylcatechol:oxygen 2,3-oxidoreductase(decyclizing) (rxn03607_c), EC 1.13.11.2
   O2 + 4-Methylcatechol -> 2-Hydroxy-5-methyl-cis,cis-muconic semialdehyde + H+  (cytosol)
   Genes: amd:AMED_7313 or miz:BAB75_22750

9. 2-Hydroxy-5-methyl-cis,cis-muconic-semialdehyde formylhydrolase (rxn04096_c), EC 3.7.1.9
   2-Hydroxy-5-methyl-cis,cis-muconic semialdehyde + H2O -> 2-Hydroxy-cis-hex-2,4-dienoate + Formate + H+  (cytosol)
   Genes: asj:AsACE_CH00356 or fla:SY85_23985

10. 3-Methylcatechol:oxygen 2,3-oxidoreductase(decyclizing) (rxn02861_c), EC 1.13.11.2
   O2 + 3-Methylcatechol -> 2-Hydroxy-6-oxo-hept-2,4-dienoate + H+  (cytosol)
   Genes: amd:AMED_7313 or miz:BAB75_22750